Pyrroloquinoline quinone biosynthesis in Pseudomonas helleri

Class: Cofactor biosynthesis. Proteins placed by automatic annotation (unreviewed entries).

Member: pyrroloquinoline-quinone synthase (EC 1.3.3.11). Genes: pqqC (GHO30_28250, A0A0J6HZA5)
  6-(2-amino-2-carboxyethyl)-7,8-dioxo-1,2,3,4,7,8-hexahydroquinoline-2,4-dicarboxylate + 3 O2 = pyrroloquinoline quinone + 2 H2O2 + 2 H2O + H(+) [RHEA:10692]
Member: PqqA peptide cyclase (EC 1.21.98.4). Genes: pqqE (GHO30_28260, A0A6A7YNG6)
  [PQQ precursor protein] + S-adenosyl-L-methionine = E-Y cross-linked-[PQQ precursor protein] + 5'-deoxyadenosine + L-methionine + H(+) [RHEA:56836]
Other members. Genes: pqqB (GHO30_28245, A0A0J6JE82), pqqD (GHO30_28255, A0A6A7ZFV2), pqqA (GHO30_28240, A0A6A7ZFW4), pqqF (GHO30_27870, A0A7X1YFE8)
